Complex: Predicted complex ATP5MJ-CHRD-ELSPBP1-HIGD2A and others
Organism: Homo sapiens
Complex Portal accession: CPX-23765

Components:
- STC2 (Stanniocalcin-2, UniProt O76061)
- KLK1 (Kallikrein-1, UniProt P06870)
- ATP5MJ (ATP synthase F(0) complex subunit j, mitochondrial, UniProt P56378)
- ELSPBP1 (Epididymal sperm-binding protein 1, UniProt Q96BH3)
- HIGD2A (HIG1 domain family member 2A, mitochondrial, UniProt Q9BW72)
- CHRD (Chordin, UniProt Q9H2X0)

hu.MAP: huMAP3_10140.1
Evidence: machine learning method evidence used in automatic assertion (ECO:0008004)